Lipid metabolism > sphingolipid metabolism > sphingolipid phosphorylation > ceramide kinase
Oryza sativa Japonica Group, MapMan bin assignment (MapMan store resource 541)

Identifier: 5.4.5.1
Parent bin: Lipid metabolism > sphingolipid metabolism > sphingolipid phosphorylation

Genes assigned to this bin (1):
- LOC4330198 (ceramide kinase-like)
